Organism: Chitinibacter fontanus. Proteins placed by automatic annotation (unreviewed entries).

Member: apolipoprotein N-acyltransferase (EC 2.3.1.269). Genes: lnt (HZU75_05115, A0A7D5V969)
  N-terminal S-1,2-diacyl-sn-glyceryl-L-cysteinyl-[lipoprotein] + a glycerophospholipid = N-acyl-S-1,2-diacyl-sn-glyceryl-L-cysteinyl-[lipoprotein] + a 2-acyl-sn-glycero-3-phospholipid + H(+) [RHEA:48228]

Pathway: lipoprotein biosynthesis (N-acyl transfer) (protein modification) in Chitinibacter fontanus.
